One subsystem of KBase model GCF_000969885.1, a genome-scale metabolic model of Methanosarcina thermophila TM-1: 15 reactions and 6 genes.
The model file names no subsystems; reactions are grouped by the subsystem or pathway that their identifiers have in BiGG, VMH, KEGG or MetaCyc, so a group may be only a fragment of its pathway.

- ATP + H2CO3 + Holo-[carboxylase] <=> ADP + Phosphate + H+ + Carboxybiotin-carboxyl-carrier protein in the cytosol. biotin-carboxyl-carrier-protein:carbon-dioxide ligase (ADP-forming) (EC 6.3.4.14), encoded by MSTHT_RS11850.
- NADP + R-3-hydroxypalmitoyl-acyl-carrierprotein- <=> NADPH + 3-oxohexadecanoyl-acp in the cytosol. (3R)-3-Hydroxypalmitoyl-[acyl-carrier-protein]:NADP+ oxidoreductase (EC 1.1.1.100, 2.3.1.85, 2.3.1.86), encoded by MSTHT_RS01430 and MSTHT_RS01440.
- NADP + D-3-Hydroxydodecanoyl-[acp] <=> NADPH + 3-oxododecanoyl-acp in the cytosol. (3R)-3-Hydroxydodecanoyl-[acyl-carrier-protein]:NADP+ oxidoreductase (EC 1.1.1.100, 2.3.1.85, 2.3.1.86), encoded by MSTHT_RS01430 and MSTHT_RS01440.
- NADP + (R)-3-Hydroxydecanoyl-[acyl-carrier protein] <=> NADPH + H+ + 3-oxodecanoyl-acp in the cytosol. (3R)-3-Hydroxydecanoyl-[acyl-carrier-protein]:NADP+ oxidoreductase (EC 1.1.1.100, 2.3.1.85, 2.3.1.86), encoded by MSTHT_RS01430 and MSTHT_RS01440.
- NADP + D-3-Hydroxyhexanoyl-[acp] <=> NADPH + 3-Oxohexanoyl-[acp] in the cytosol. (3R)-3-Hydroxyhexanoyl-[acyl-carrier-protein]:NADP+ oxidoreductase (EC 1.1.1.100, 2.3.1.85, 2.3.1.86), encoded by MSTHT_RS01430 and MSTHT_RS01440.
- ATP + CoA + hexadecenoate => PPi + AMP + Hexadecenoyl-CoA in the cytosol. fatty-acid--CoA ligase (hexadecenoate), peroxisomal, encoded by MSTHT_RS04975 and MSTHT_RS03830 and MSTHT_RS06320.
- NADP + (R)-3-Hydroxybutanoyl-[acyl-carrier protein] <=> NADPH + Acetoacetyl-ACP in the cytosol. (3R)-3-Hydroxybutanoyl-[acyl-carrier protein]:NADP+ oxidoreductase (EC 1.1.1.100, 2.3.1.85, 2.3.1.86), encoded by MSTHT_RS01430 and MSTHT_RS01440.
- CoA + CO2 + Acetoacetyl-ACP => Acetyl-CoA + Malonyl-acyl-carrierprotein- in the cytosol. FabH (EC 2.3.1.180), no gene assigned.
- ATP + CoA + Palmitate => PPi + AMP + H+ + Palmitoyl-CoA in the cytosol. Palmitate:CoA ligase (AMP-forming) (EC 6.2.1.3), encoded by MSTHT_RS04975 and MSTHT_RS03830 and MSTHT_RS06320.
- NADP + HMA <=> NADPH + 3-oxotetradecanoyl-acp in the cytosol. (3R)-3-Hydroxytetradecanoyl-[acyl-carrier-protein]:NADP+ oxidoreductase (EC 1.1.1.100, 2.3.1.85, 2.3.1.86), encoded by MSTHT_RS01430 and MSTHT_RS01440.
- NADP + (R)-3-Hydroxyoctanoyl-[acyl-carrier protein] <=> NADPH + H+ + 3-oxooctanoyl-acp in the cytosol. (3R)-3-Hydroxyoctanoyl-[acyl-carrier-protein]:NADP+ oxidoreductase (EC 1.1.1.100, 2.3.1.85, 2.3.1.86), encoded by MSTHT_RS01430 and MSTHT_RS01440.
- H2O + 2 NADP + CO2 + Myristoyl-ACP + ACP => 2 NADPH + 2 H+ + Dodecanoyl-ACP + Malonyl-acyl-carrierprotein- in the cytosol. fatty-acyl-ACP synthase (n-C14:0ACP), mitochondrial, no gene assigned.
- ocdca + ACP => H2O + Octadecanoyl-ACP in the cytosol. fatty-acyl-ACP hydrolase (EC 3.1.2.14), no gene assigned.
- 2 H2O + NADP + Tetradecenoyl-CoA => NADPH + O2 + 2 H+ + Myristoyl-CoA in the cytosol. Myristicoyl-CoA desaturase (n-C14:0CoA -> n-C14:1CoA), no gene assigned.
- PPi + AMP + Tetradecenoyl-CoA => ATP + CoA + tetradecenoate in the cytosol. fatty-acid--CoA ligase (tetradecenoate), peroxisomal, no gene assigned.

Genes: MSTHT_RS11850, MSTHT_RS01430, MSTHT_RS01440, MSTHT_RS04975, MSTHT_RS03830, MSTHT_RS06320

Subsystem: Fatty acid biosynthesis